MapMan bin: Multi-process regulation > Programmed Cell Death (PCD) system
Species: Lotus japonicus
Database: MapMan bin assignment (PLAZA 5.0)
Identifier: 27.2
Parent bin: Multi-process regulation
Child terms with annotated genes: Multi-process regulation > Programmed Cell Death (PCD) system > PCD regulatory protein (LSD/LOL) (5); Multi-process regulation > Programmed Cell Death (PCD) system > PCD regulatory factor (ILP) (3); Multi-process regulation > Programmed Cell Death (PCD) system > PCD regulatory protein (CAD1) (2); Multi-process regulation > Programmed Cell Death (PCD) system > PCD regulatory protein (NSL1) (1); Multi-process regulation > Programmed Cell Death (PCD) system > LSD-interacting PCD regulatory protein (GILP) (1); Multi-process regulation > Programmed Cell Death (PCD) system > PCD suppressor (BI-1) (2); Multi-process regulation > Programmed Cell Death (PCD) system > vacuole-mediated cell death (15); Multi-process regulation > Programmed Cell Death (PCD) system > PCD suppressor (BON) (2); Multi-process regulation > Programmed Cell Death (PCD) system > BON-interacting PCD co-suppressor (BAP) (5); Multi-process regulation > Programmed Cell Death (PCD) system > PCD suppressor protein kinase (ADI3) (3); Multi-process regulation > Programmed Cell Death (PCD) system > PCD regulatory factor (PDCD5) (1); Multi-process regulation > Programmed Cell Death (PCD) system > CPR5-CKI signalling pathway (3)

Multi-process regulation > Programmed Cell Death (PCD) system > PCD regulatory protein (LSD/LOL) (5):
Lj4g0018656, Lj6g0027782, Lj4g0009430, Lj4g0013870, Lj2g0015002

Multi-process regulation > Programmed Cell Death (PCD) system > PCD regulatory factor (ILP) (3):
- Lj3g0017411
- Lj4g0016114
- Lj4g0017001

Multi-process regulation > Programmed Cell Death (PCD) system > PCD regulatory protein (CAD1) (2):
- Lj3g0018475
- Lj6g0024761

Multi-process regulation > Programmed Cell Death (PCD) system > PCD regulatory protein (NSL1) (1):
Lj4g0017591

Multi-process regulation > Programmed Cell Death (PCD) system > LSD-interacting PCD regulatory protein (GILP) (1):
Lj1g0020005

Multi-process regulation > Programmed Cell Death (PCD) system > PCD suppressor (BI-1) (2):
- Lj2g0011904
- Lj4g0000920

Multi-process regulation > Programmed Cell Death (PCD) system > vacuole-mediated cell death (15):
Lj1g0003774 Lj1g0008220 Lj1g0013976 Lj1g0016562 Lj1g0017410 Lj1g0023465 Lj1g0026160 Lj3g0008765 Lj4g0000239 Lj4g0012366 Lj4g0016447 Lj4g0023974 Lj5g0025832 Lj6g0016106 Lj6g0019875

Multi-process regulation > Programmed Cell Death (PCD) system > PCD suppressor (BON) (2):
Lj1g0022507, Lj4g0000743

Multi-process regulation > Programmed Cell Death (PCD) system > BON-interacting PCD co-suppressor (BAP) (5):
- Lj1g0016318
- Lj1g0024657
- Lj3g0004542
- Lj3g0006089
- Lj3g0026847

Multi-process regulation > Programmed Cell Death (PCD) system > PCD suppressor protein kinase (ADI3) (3):
- Lj1g0028141
- Lj3g0003757
- Lj3g0020496

Multi-process regulation > Programmed Cell Death (PCD) system > PCD regulatory factor (PDCD5) (1):
Lj4g0012372

Multi-process regulation > Programmed Cell Death (PCD) system > CPR5-CKI signalling pathway (3):
Lj1g0026570, Lj3g0006440, Lj5g0009089
